Terpenoid backbone biosynthesis in Lachnospiraceae nov ERR2221161
Subsystem of AGORA2 Lachnospiraceae nov ERR2221161, a genome-scale metabolic model of Lachnospiraceae nov ERR2221161, version 2.01. It holds 14 reactions and 10 genes.
Reactions are grouped by the subsystem they have in other AGORA2 strains.

1. 1-deoxy-D-xylulose 5-phosphate synthase (DXPS), EC 4.1.3.37
   Glyceraldehyde 3-phosphate + H+ + Pyruvate → CO2 + 1-deoxy-D-xylulose 5-phosphate  (cytoplasm)
   Genes: ERR2221161.contigs.RAST.CDS.2531 or ERR2221161.contigs.RAST.CDS.1794
   MetaNetX MNXR55306

2. 1-deoxy-D-xylulose reductoisomerase, reversible (DXPRIr), EC 1.1.1.267
   1-deoxy-D-xylulose 5-phosphate + H+ + NADPH ⇌ 2-C-methyl-D-erythritol 4-phosphate + NADP+  (cytoplasm)
   Genes: ERR2221161.contigs.RAST.CDS.1681
   MetaNetX MNXR1818

3. 2-C-methyl-D-erythritol 4-phosphate cytidylyltransferase (MEPCT), EC 2.7.7.60
   2-C-methyl-D-erythritol 4-phosphate + CTP + H+ → 4-(cytidine 5-diphospho)-2-C-methyl-D-erythritol + Diphosphate  (cytoplasm)
   Genes: ERR2221161.contigs.RAST.CDS.1136
   MetaNetX MNXR69431

4. 4-(cytidine 5-diphospho)-2-C-methyl-D-erythritol kinase (CDPMEK), EC 2.7.1.148
   4-(cytidine 5-diphospho)-2-C-methyl-D-erythritol + ATP → 2-phospho-4-(cytidine 5-diphospho)-2-C-methyl-D-erythritol + ADP + H+  (cytoplasm)
   Genes: ERR2221161.contigs.RAST.CDS.254
   MetaNetX MNXR1102

5. 2-C-methyl-D-erythritol 2,4-cyclodiphosphate synthase (MECDPS), EC 4.6.1.12
   2-phospho-4-(cytidine 5-diphospho)-2-C-methyl-D-erythritol → 2-C-methyl-D-erythritol 2,4-cyclodiphosphate + CMP  (cytoplasm)
   Genes: ERR2221161.contigs.RAST.CDS.1089
   MetaNetX MNXR3474

6. 2C-methyl-D-erythritol 2,4 cyclodiphosphate dehydratase (MECDPDH2), EC 1.17.7.1
   2-C-methyl-D-erythritol 2,4-cyclodiphosphate + NADH → 1-hydroxy-2-methyl-2-(E)-butenyl 4-diphosphate + H2O + NAD+  (cytoplasm)
   Genes: ERR2221161.contigs.RAST.CDS.1679
   MetaNetX MNXR55700

7. 1-hydroxy-2-methyl-2-(E)-butenyl 4-diphosphate reductase (dmpp) (DMPPS), EC 1.17.1.2
   1-hydroxy-2-methyl-2-(E)-butenyl 4-diphosphate + H+ + NADH → Dimethylallyl diphosphate + H2O + NAD+  (cytoplasm)
   Genes: ERR2221161.contigs.RAST.CDS.2487 or ERR2221161.contigs.RAST.CDS.2486
   MetaNetX MNXR68731

8. 4-hydroxy-3-methylbut-2-enyl diphosphate reductase (NADP), reversible (DMPPS2r), EC 1.17.1.2
   1-hydroxy-2-methyl-2-(E)-butenyl 4-diphosphate + H+ + NADPH ⇌ Dimethylallyl diphosphate + H2O + NADP+  (cytoplasm)
   Genes: ERR2221161.contigs.RAST.CDS.2487 or ERR2221161.contigs.RAST.CDS.2486
   MetaNetX MNXR71767

9. 1-hydroxy-2-methyl-2-(E)-butenyl 4-diphosphate reductase (ipdp) (IPDPS), EC 1.17.1.2
   1-hydroxy-2-methyl-2-(E)-butenyl 4-diphosphate + H+ + NADH → H2O + Isopentenyl diphosphate + NAD+  (cytoplasm)
   Genes: ERR2221161.contigs.RAST.CDS.2486 or ERR2221161.contigs.RAST.CDS.2487
   MetaNetX MNXR55660

10. geranylgeranyltranstransferase (GGTT), EC 2.5.1.81
   2-trans,6-trans,10-trans-geranylgeranyl diphosphate(3-) + Isopentenyl diphosphate → all-trans-Pentaprenyl diphosphate + Diphosphate  (cytoplasm)
   Genes: ERR2221161.contigs.RAST.CDS.2354
   MetaNetX MNXR71442

11. trans-pentaprenyltranstransferase (PPTT), EC 2.5.1.90
   Isopentenyl diphosphate + all-trans-Pentaprenyl diphosphate → all-trans-Hexaprenyl diphosphate + Diphosphate  (cytoplasm)
   Genes: ERR2221161.contigs.RAST.CDS.2354
   MetaNetX MNXR74519

12. trans-hexaprenyltranstransferase (HEXTT), EC 2.5.1.30
   all-trans-Hexaprenyl diphosphate + Isopentenyl diphosphate → all-trans-Heptaprenyl diphosphate + Diphosphate  (cytoplasm)
   Genes: ERR2221161.contigs.RAST.CDS.2354 and unknown gene
   MetaNetX MNXR69238

13. all-trans-Heptaprenyltransferase (HETT), EC 2.5.1.90
   all-trans-Heptaprenyl diphosphate + Isopentenyl diphosphate → all-trans-Octaprenyl diphosphate + Diphosphate  (cytoplasm)
   MetaNetX MNXR74518

14. isopentenyl-diphosphateNAD(P)+ oxidoreductase (IPDPS2), EC 1.17.1.2
   1-hydroxy-2-methyl-2-(E)-butenyl 4-diphosphate + H+ + NADPH → H2O + Isopentenyl diphosphate + NADP+  (cytoplasm)
   Genes: ERR2221161.contigs.RAST.CDS.2486 or ERR2221161.contigs.RAST.CDS.2487
   MetaNetX MNXR57060